Organism: Cenchrus purpureus
Source: MapMan bin assignment (PLAZA 5.0)

SYP1-group component (19):
GWHGAORA010157, GWHGAORA013579, GWHGAORA056862, GWHGAORA019937, GWHGAORA062817, GWHGAORA010714, GWHGAORA029648, GWHGAORA019549, GWHGAORA048875, GWHGAORA035268, GWHGAORA058833, GWHGAORA021685, GWHGAORA015815, GWHGAORA048837, GWHGAORA006804, GWHGAORA006867, GWHGAORA046762, GWHGAORA050667, GWHGAORA051028

SYP2-group component (7):
GWHGAORA041828, GWHGAORA016754, GWHGAORA056465, GWHGAORA033142, GWHGAORA060375, GWHGAORA024937, GWHGAORA065181

SYP3-group component (4):
GWHGAORA004236 GWHGAORA041096 GWHGAORA039182 GWHGAORA033867

SYP4-group component (2):
GWHGAORA017633, GWHGAORA053883

SYP8-group component (3):
GWHGAORA022155, GWHGAORA022125, GWHGAORA062414

MapMan bin: Vesicle trafficking > post-Golgi trafficking > target membrane fusion > membrane fusion complexes > Qa-type SNARE components
Identifier: 22.3.5.1.1
Parent bin: Vesicle trafficking > post-Golgi trafficking > target membrane fusion > membrane fusion complexes
Child terms with annotated genes: Vesicle trafficking > post-Golgi trafficking > target membrane fusion > membrane fusion complexes > Qa-type SNARE components > SYP1-group component (19); Vesicle trafficking > post-Golgi trafficking > target membrane fusion > membrane fusion complexes > Qa-type SNARE components > SYP2-group component (7); Vesicle trafficking > post-Golgi trafficking > target membrane fusion > membrane fusion complexes > Qa-type SNARE components > SYP3-group component (4); Vesicle trafficking > post-Golgi trafficking > target membrane fusion > membrane fusion complexes > Qa-type SNARE components > SYP4-group component (2); Vesicle trafficking > post-Golgi trafficking > target membrane fusion > membrane fusion complexes > Qa-type SNARE components > SYP8-group component (3)
